FoF1-type ATP synthase in Actinobaculum 313

Genome GCF_003073475.1 (Actinomycetota); 7 of 12 orthologous groups present.

- AtpA, FoF1-type ATP synthase, alpha subunit (COG0056; EC 7.1.2.2): DDD63_RS09200 (WP_108716115.1, 543 aa)
- AtpD, FoF1-type ATP synthase, beta subunit (COG0055; EC 7.1.2.2): DDD63_RS09190 (WP_108716723.1, 486 aa)
- AtpH, FoF1-type ATP synthase, delta subunit (COG0712; EC 7.1.2.2): DDD63_RS09205 (WP_108716116.1, 269 aa)
- AtpC, FoF1-type ATP synthase, epsilon subunit (COG0355; EC 7.1.2.2): DDD63_RS09185 (WP_108716114.1, 91 aa)
- AtpB, FoF1-type ATP synthase, membrane subunit a (COG0356; EC 7.1.2.2): DDD63_RS09220 (WP_108716119.1, 267 aa)
- AtpF, FoF1-type ATP synthase, membrane subunit b or b' (COG0711; EC 7.1.2.2): DDD63_RS09210 (WP_108716117.1, 179 aa)
- AtpE, FoF1-type ATP synthase, membrane subunit c/Archaeal/vacuolar-type H+-ATPase, subunit K (COG0636; EC 7.1.2.2): DDD63_RS09215 (WP_108716118.1, 69 aa)
Not found in this genome: AtpG (COG0224), AtpI (COG3312), AtpZ (COG5336), Atp1 (COG5756), AtpR (COG5757)
